Pyridoxine 5'-phosphate biosynthesis in Citrobacter arsenatis

Class: Cofactor biosynthesis. Proteins placed by automatic annotation (unreviewed entries).

Sub-pathway: pyridoxine 5'-phosphate from D-erythrose 4-phosphate
Step 1 of 5: erythrose-4-phosphate dehydrogenase (EC 1.2.1.72). Genes: epd (E1B03_21900, A0A4V1AAN2)
  D-erythrose 4-phosphate + NAD(+) + H2O = 4-phospho-D-erythronate + NADH + 2 H(+) [RHEA:12056]
Step 2 of 5: 4-phosphoerythronate dehydrogenase (EC 1.1.1.290). Genes: pdxB (E1B03_18575, A0A4P6WR52)
  4-phospho-D-erythronate + NAD(+) = (R)-3-hydroxy-2-oxo-4-phosphooxybutanoate + NADH + H(+) [RHEA:18829]
Step 3 of 5: phosphoserine transaminase (EC 2.6.1.52). Genes: serC (E1B03_09675, A0A4P6WP58)
  4-(phosphooxy)-L-threonine + 2-oxoglutarate = (R)-3-hydroxy-2-oxo-4-phosphooxybutanoate + L-glutamate [RHEA:16573]
  O-phospho-L-serine + 2-oxoglutarate = 3-phosphooxypyruvate + L-glutamate [RHEA:14329]
Step 4 of 5: 4-hydroxythreonine-4-phosphate dehydrogenase (EC 1.1.1.262). Genes: pdxA (E1B03_04810, A0A4V1A9R6)
  4-(phosphooxy)-L-threonine + NAD(+) = 3-amino-2-oxopropyl phosphate + CO2 + NADH [RHEA:32275]
Step 5 of 5: pyridoxine 5'-phosphate synthase (EC 2.6.99.2). Genes: pdxJ (E1B03_19810, A0A4P6WRT0)
  3-amino-2-oxopropyl phosphate + 1-deoxy-D-xylulose 5-phosphate = pyridoxine 5'-phosphate + phosphate + 2 H2O + H(+) [RHEA:15265]
